Organism: Pseudomonas aeruginosa
Category: Metabolic

## Description
Rhamnolipids (RL) consist of a fatty acyl moiety composed of a 3-(3-hydroxyalkanoyloxy)alkaloid acid (HAA) and a sugar moiety composed of one or two rhamnose sugars. Rhamnolipids function as surfactants and virulence factors and are involved in biofilm formation and cell motility. The rhamnose sugar component is produced via the dTDP-L-rhamnose biosynthetic pathway which forms dTDP-L-rhamnose from glucose 6-phosphate (G6P) in five steps. First, glucose 6-phosphate is converted into glucose 1-phosphate (G1P) via the enzyme phosphoglucomutase (AlgC). Second, glucose 1-phosphate is converted into dTDP-D-glucose via the enzyme glucose-1-phosphate thymidylyltransferase (RmlA). Third, dTDP-D-glucose is converted into dTDP-4-dehydro-6-deoxy-D-glucose via the enzyme dTDP-glucose 4,6-dehydratase (RmlB). Fourth, dTDP-4-dehydro-6-deoxy-D-glucose is converted into dTDP-4-dehydro-L-rhamnose via the enzyme dTDP-4-dehydrorhamnose 3,5-epimerase (RmlC). Fifth, dTDP-4-dehydro-L-rhamnose is converted into dTDP-L-rhamnose via the enzyme dTDP-4-dehydrorhamnose reductase (RmlD). The HAA component is synthesized from 3-hydroxyacyl-[acyl-carrier protein] diverted from fatty acid biosynthesis via the enzyme 3-(3-hydroxydecanoyloxy)decanoate synthase (RhIA). The final step in rhamnolipid biosynthesis is the formation of the glycosidic link between the rhamnose sugar component and the HAA component. This is accomplished by two rhamnosyltransferases (RhlB and RhlC) which catalyze sequential glycosyl transfer reactions to first form mono-rhamnolipids (via RhIB) and then di-rhamnolipids (via RhIC). RHlA, RHlB, and RHlC are associated with the inner membrane.

## Proteins
Phosphomannomutase/phosphoglucomutase (algC, P26276); dTDP-4-dehydrorhamnose 3,5-epimerase (rmlC, Q7AYQ8); dTDP-4-dehydrorhamnose 3,5-epimerase (rmlC, Q9HU21); 3-(3-Hydroxydecanoyloxy)decanoate synthase (rhlA, Q51559); Glucose-1-phosphate thymidylyltransferase; dTDP-glucose 4,6-dehydratase; dTDP-4-dehydrorhamnose reductase; Rhamnosyltransferase chain B; Rhamnosyltransferase 2

## Genes in the diagram
rmlA, rmlB, rmlD, rhlB, rhlC

## Compounds and other labels in the diagram
(3R)-3-Hydroxyacyl-[acyl-carrier protein] ; [ACP]; [Acyl-carrier protein]; dTDP-4-dehydro-6-deoxy-D-glucose; dTDP-4-dehydro-β-L-rhamnose; dTDP-D-glucose; dTDP-β-L-rhamnose; Fatty acid; Glucose 1-phosphate; Glucose 6-phosphate; Hydrogen Ion; Magnesium; monoRL; NAD; NADP; NADPH; Pyrophosphate; Thymidine 5'-triphosphate; Water

## Reactions among these elements
1. 2 (3R)-3-Hydroxyacyl-[acyl-carrier protein]  + Water => HAA + Hydrogen Ion + 2 [Acyl-carrier protein]; catalyst: Rhamnosyltransferase subunit A (rhlA)
2. Glucose 6-phosphate <=> Glucose 1-phosphate; catalyst: Phosphomannomutase/phosphoglucomutase (algC)
3. Thymidine 5'-triphosphate + Glucose 1-phosphate => dTDP-D-glucose + Pyrophosphate; catalyst: Glucose-1-phosphate thymidylyltransferase
4. dTDP-D-glucose => dTDP-4-dehydro-6-deoxy-D-glucose + Water; catalyst: dTDP-glucose 4,6-dehydratase
5. dTDP-4-dehydro-6-deoxy-D-glucose <=> dTDP-4-dehydro-β-L-rhamnose; catalyst: dTDP-4-dehydrorhamnose 3,5-epimerase (rmlC)
6. dTDP-4-dehydro-β-L-rhamnose + NADPH + Hydrogen Ion => NADP + dTDP-β-L-rhamnose; catalyst: dTDP-4-Dehydrorhamnose reductase, dTDP-4-dehydrorhamnose reductase

## References
PMID 16160828, PMID 10521708, PMID 30919102, PMID 28599506, PMID 18326581

Pathway: RL Test (PW123685)